Organism: Pseudactinotalea HY158, genome GCF_009660225.1 (Actinomycetota); 12 of 21 orthologous groups of one pathway present.

- TufA, Translation elongation factor EF-Tu, a GTPase (COG0050): GCE65_RS13710 (WP_153878774.1, 397 aa)
- Pth, Peptidyl-tRNA hydrolase (COG0193; EC 3.1.1.29): GCE65_RS03465 (WP_152817483.1, 196 aa)
- PrfA, Protein chain release factor RF1 (COG0216): GCE65_RS04755 (WP_152817650.1, 367 aa)
- Efp, Translation elongation factor P (EF-P)/translation initiation factor 5A (eIF-5A) (COG0231): GCE65_RS07440 (WP_153877937.1, 187 aa)
- Tsf, Translation elongation factor EF-Ts (COG0264): GCE65_RS10545 (WP_152818386.1, 279 aa)
- InfC, Translation initiation factor IF-3 (COG0290): GCE65_RS09975 (WP_153879222.1, 199 aa)
- InfA, Translation initiation factor IF-1 (COG0361): GCE65_RS13580 (WP_153878767.1, 73 aa)
- FusA, Translation elongation factor EF-G, a GTPase (COG0480): GCE65_RS13715 (WP_153878775.1, 704 aa)
- InfB, Translation initiation factor IF-2, a GTPase (COG0532): GCE65_RS10475 (WP_153878347.1, 993 aa)
- PrfB, Protein chain release factor PrfB (COG1186): GCE65_RS10685 (WP_152818402.1, 140 aa), GCE65_RS12515 (WP_153878634.1, 367 aa)
- eRF1, Peptide chain release factor 1 (eRF1) (COG1503): GCE65_RS02705 (WP_153877295.1, 232 aa)
- SelB, Selenocysteine-specific translation elongation factor SelB (COG3276): GCE65_RS14185 (WP_153878824.1, 670 aa)
Not found in this genome: SUI1 (COG0023), SUI2 (COG1093), GCD2 (COG1184), GCD7 (COG1601), TIF6 (COG1976), EFB1 (COG2092), PrfC (COG4108), TEF1 (COG5256), GCD11 (COG5257)

Pathway or system: Translation factors.
